Exopolysaccharide biosynthesis - Flammeovirga yaeyamensis
KEGG pathway fya00543
Organism: Flammeovirga yaeyamensis (Prokaryotes > Bacteria > Bacteroidota > Flammeovirga)
Projected from a reference pathway through KEGG orthologs, so not all of it need apply to this organism.
Class: Metabolism > Glycan biosynthesis and metabolism

Extracellular polysaccharides or exopolysaccharides (EPS) are diverse macromolecules synthesized by microorganisms and secreted into the surrounding environment. Major parts of biofilms for bacterial communities are formed by exopolysaccharides, such as colonic acid, alginate, Psl polysaccharide, poly-N-acetyl-glucosamine and vibrio polysaccharide. Other examples of EPSs include amylovoran and stewartan in plant-pathogenic bacteria, as well as industrially used xanthan.

Genes:
KMW28_13785: putative colanic acid biosynthesis acetyltransferase [K03818; EC 2.3.1.-]
KMW28_15110: undecaprenyl/decaprenyl-phosphate alpha-N-acetylglucosaminyl 1-phosphate transferase [K02851; EC 2.7.8.33, 2.7.8.35]
KMW28_13835: undecaprenyl/decaprenyl-phosphate alpha-N-acetylglucosaminyl 1-phosphate transferase [K02851; EC 2.7.8.33, 2.7.8.35]
KMW28_13890: MBOAT family protein [K19294]
KMW28_09490: MBOAT family protein [K19294]
KMW28_06275: serine O-acetyltransferase [K00640; EC 2.3.1.30]
